A KEGG organism pathway
Organism: Syntrophobotulus glycolicus (Prokaryotes > Bacteria > Clostridia > Syntrophobotulus)
Genes are placed on KEGG's reference pathway by orthology. The organism may not use every step.

[Genes]
Sgly_2108: single-stranded-DNA-specific exonuclease RecJ [K07462; EC 3.1.-.-]
Sgly_3351: single-strand binding protein [K03111]
Sgly_0003: DNA replication and repair protein RecF [K03629]
Sgly_2419: DNA replication and repair protein RecO [K03584]
Sgly_0163: DNA replication and repair protein RecR [K06187]
Sgly_2211: RecA protein [K03553]
Sgly_2121: Holliday junction ATP-dependent DNA helicase ruvA [K03550]
Sgly_2120: Holliday junction DNA helicase subunit RuvB [K03551; EC 5.6.2.4]
Sgly_2122: Crossover junction endodeoxyribonuclease ruvC [K01159; EC 3.1.21.10]
Sgly_2324: ATP-dependent DNA helicase RecG [K03655; EC 5.6.2.4]
Sgly_1743: DNA polymerase III catalytic subunit, DnaE type [K02337; EC 2.7.7.7]
Sgly_2256: DNA polymerase III, alpha subunit [K03763; EC 2.7.7.7]
Sgly_0002: DNA polymerase III, beta subunit [K02338; EC 2.7.7.7]
Sgly_0161: DNA polymerase III, tau subunit [K02343; EC 2.7.7.7]
Sgly_2446: DNA polymerase III, delta subunit [K02340; EC 2.7.7.7]
Sgly_0169: DNA-directed DNA polymerase [K02341; EC 2.7.7.7]
Sgly_1057: DNA polymerase III, epsilon subunit [K02342; EC 2.7.7.7]
Sgly_2344: primosomal protein N' [K04066; EC 5.6.2.4]

This pathway is Homologous recombination - Syntrophobotulus glycolicus.
KEGG pathway sgy03440
Class: Genetic Information Processing > Replication and repair

Homologous recombination (HR) is essential for the accurate repair of DNA double-strand breaks (DSBs), potentially lethal lesions. HR takes place in the late S-G2 phase of the cell cycle and involves the generation of a single-stranded region of DNA, followed by strand invasion, formation of a Holliday junction, DNA synthesis using the intact strand as a template, branch migration and resolution. It is investigated that RecA/Rad51 family proteins play a central role. The breast cancer susceptibility protein Brca2 and the RecQ helicase BLM (Bloom syndrome mutated) are tumor suppressors that maintain genome integrity, at least in part, through HR.
